Gluconeogenesis in Paenirhizobium selenitireducens ATCC BAA-1503

Class: Carbohydrate biosynthesis. Proteins placed by automatic annotation (unreviewed entries).

Member: pyruvate, water dikinase (EC 2.7.9.2). Genes: RHIZ70_523 (A0A376AAJ3)
  pyruvate + ATP + H2O = phosphoenolpyruvate + AMP + phosphate + 2 H(+) [RHEA:11364]
Member: glucose-6-phosphate isomerase (EC 5.3.1.9). Genes: pgi (RHIZ70_1226, A0A376ACQ3)
  alpha-D-glucose 6-phosphate = beta-D-fructose 6-phosphate [RHEA:11816]
Member: triose-phosphate isomerase (EC 5.3.1.1). Genes: tpiA (RHIZ70_2306, A0A376AFP8)
  D-glyceraldehyde 3-phosphate = dihydroxyacetone phosphate [RHEA:18585]
Member: phosphoenolpyruvate carboxykinase (ATP) (EC 4.1.1.49). Genes: pckA (RHIZ70_4504, A0A376ALV3)
  oxaloacetate + ATP = phosphoenolpyruvate + ADP + CO2 [RHEA:18617]
Member: pyruvate carboxylase (EC 6.4.1.1). Genes: RHIZ70_3602 (A0A376AJF8)
  hydrogencarbonate + pyruvate + ATP = oxaloacetate + ADP + phosphate + H(+) [RHEA:20844]
